A KEGG organism pathway
Organism: Arvicanthis niloticus (African grass rat) (Eukaryotes > Animals > Mammals > Rodents)
The steps and any description are KEGG's general ones. This genome's genes are matched to them by orthology.

## Interactions and regulation (reference wiring, genes placed by orthology)
* Key: -> activation, -| inhibition, => induced expression, =| repressed expression, --- binding, -+- dissociation, ..> indirect effect, -/- lost interaction, ... state change.
* Lama1/Lama2 --- Dag1
* Dag1 --- Dag1
* Dag1 --- the complex of Sgcd + Sgcg/Sgcz + Sgcb + Sgca/Sgce
* the complex of Itga1 group (Itga1, Itga2, Itga2b, Itga3, Itga4, Itga5, Itga6, Itga7, Itga8, Itga9, Itga10, Itga11, Itgav) + Itgb1 group (Itgb1, Itgb3, Itgb4, Itgb5, Itgb6, Itgb7, Itgb8) --- Actb/Actg1
* Sspn --- the complex of Sgcd + Sgcg/Sgcz + Sgcb + Sgca/Sgce
* Cav3 --- Nos1
* Nos1 --- the complex of Snta1/Sntb1/Sntb2 + Dtna
* Adrb1 -> 117703732 [GNAS]/117703734 [GNAS]
* 117703732 [GNAS]/117703734 [GNAS] -> Adcy1 group (Adcy1, Adcy2, Adcy3, Adcy4, Adcy5, Adcy6, Adcy7, Adcy8, Adcy9)
* Adcy1 group -> 3',5'-Cyclic AMP
* 3',5'-Cyclic AMP -> Prkacb/Prkaca
* Prkacb/Prkaca -> Cacna1c group (Cacna1c, Cacna1d, Cacna1f, Cacna1s, Cacnb1, Cacnb2, Cacnb3, Cacnb4, Cacna2d1, Cacna2d2, Cacna2d3, Cacna2d4, Cacng1, Cacng2, Cacng3, Cacng4, Cacng5, Cacng6, Cacng7, Cacng8); Ryr2 (phosphorylation)
* Prkacb/Prkaca -| Pln (phosphorylation)
* Pln -| Atp2a2/Atp2a1/Atp2a3
* Tnnc1 --- Tnni3; Tnnt2
* Tnnt2 --- Tnni3; Tpm1 group (Tpm1, Tpm2, Tpm3, Tpm4)
* Tnni3 --- Actc1
* Actc1 --- Tpm1 group; Myh7/117705073 [MYH6_7]
* Myh7/117705073 [MYH6_7] --- Myl3; Myl2
* Mybpc3 --- Myh7/117705073 [MYH6_7]

## Genes
* Tnf (117724681): tumor necrosis factor isoform X1 [K03156]
* Adrb1 (117724294): beta-1 adrenergic receptor [K04141]
* Prkacb (117706647): cAMP-dependent protein kinase catalytic subunit beta isoform X1 [K04345; EC 2.7.11.11]
* Prkaca (117723055): cAMP-dependent protein kinase catalytic subunit alpha isoform X2 [K04345; EC 2.7.11.11]
* 117703732: guanine nucleotide-binding protein G(s) subunit alpha [K04632]
* 117703734: guanine nucleotide-binding protein G(s) subunit alpha [K04632]
* Cacna1c (117715086): voltage-dependent L-type calcium channel subunit alpha-1C [K04850]
* Cacna1d (117705045): voltage-dependent L-type calcium channel subunit alpha-1D isoform X1 [K04851]
* Cacna1f (117695376): voltage-dependent L-type calcium channel subunit alpha-1F isoform X1 [K04853]
* Cacna1s (117716104): voltage-dependent L-type calcium channel subunit alpha-1S isoform X1 [K04857]
* Cacna2d1 (117720397): voltage-dependent calcium channel subunit alpha-2/delta-1 isoform X1 [K04858]
* Cacna2d2 (117693330): voltage-dependent calcium channel subunit alpha-2/delta-2 isoform X1 [K04859]
* Cacna2d3 (117706223): voltage-dependent calcium channel subunit alpha-2/delta-3 isoform X1 [K04860]
* Cacna2d4 (117715240): voltage-dependent calcium channel subunit alpha-2/delta-4 isoform X1 [K04861]
* Cacnb1 (117710687): voltage-dependent L-type calcium channel subunit beta-1 isoform X1 [K04862]
* Cacnb2 (117713497): voltage-dependent L-type calcium channel subunit beta-2 isoform X1 [K04863]
* Cacnb3 (117718775): voltage-dependent L-type calcium channel subunit beta-3 isoform X1 [K04864]
* Cacnb4 (117703087): voltage-dependent L-type calcium channel subunit beta-4 isoform X1 [K04865]
* Cacng1 (117711440): voltage-dependent calcium channel gamma-1 subunit [K04866]
* Cacng2 (117719323): voltage-dependent calcium channel gamma-2 subunit isoform X1 [K04867]
* Cacng3 (117712063): voltage-dependent calcium channel gamma-3 subunit [K04868]
* Cacng4 (117711917): voltage-dependent calcium channel gamma-4 subunit [K04869]
* Cacng5 (117711948): voltage-dependent calcium channel gamma-5 subunit [K04870]
* Cacng6 (117701074): voltage-dependent calcium channel gamma-6 subunit [K04871]
* Cacng7 (117700666): voltage-dependent calcium channel gamma-7 subunit [K04872]
* Cacng7 (143440903): voltage-dependent calcium channel gamma-7 [K04872]
* Cacng8 (117701089): voltage-dependent calcium channel gamma-8 subunit [K04873]
* Ryr2 (117713400): ryanodine receptor 2 [K04962]
* Igf1 (117696437): insulin-like growth factor I isoform X1 [K05459]
* Igf1 (143436043): insulin-like growth factor 1 [K05459]
* Lama1 (117693448): laminin subunit alpha-1 [K05637]
* Lama2 (117700968): laminin subunit alpha-2 isoform X1 [K05637]
* Lama2 (143440984): laminin, alpha 1/2 [K05637]
* Actb (117697924): actin, cytoplasmic 1 [K05692]
* Actg1 (117710865): actin, cytoplasmic 2 [K05692]
* Actb (143438064): actin beta/gamma 1 [K05692]
* Itgb1 (117723085): integrin beta-1 [K05719]
* Slc8a3 (117697141): sodium/calcium exchanger 3 [K05849]
* Slc8a2 (117700594): sodium/calcium exchanger 2 [K05849]
* Slc8a1 (117717043): sodium/calcium exchanger 1 isoform X1 [K05849]
* Slc8a3 (143437027): sodium/calcium exchanger 3 isoform X1 [K05849]
* Slc8a2 (143440466): sodium/calcium exchanger 2 isoform X1 [K05849]
* Pln (117724780): cardiac phospholamban [K05852]
* Atp2a2 (117697839): sarcoplasmic/endoplasmic reticulum calcium ATPase 2 [K05853; EC 7.2.2.10]
* Atp2a1 (117705440): sarcoplasmic/endoplasmic reticulum calcium ATPase 1 isoform X1 [K05853; EC 7.2.2.10]
* Atp2a3 (117710680): sarcoplasmic/endoplasmic reticulum calcium ATPase 3 [K05853; EC 7.2.2.10]
* Atp2a2 (143437743): sarcoplasmic/endoplasmic reticulum calcium ATPase 2 [K05853; EC 7.2.2.10]
* Tnnc1 (117705569): troponin C, slow skeletal and cardiac muscles [K05865]
* Dag1 (117693265): dystroglycan 1 [K06265]
* Itga2b (117709947): integrin alpha-IIb [K06476]
* Itga1 (117723779): integrin alpha-1 [K06480]
* Itga2 (117723944): integrin alpha-2 [K06481]
* Itga3 (117710875): integrin alpha-3 isoform X1 [K06482]
* Itga4 (117703740): integrin alpha-4 isoform X1 [K06483]
* Itga5 (117718748): integrin alpha-5 [K06484]
* Itga6 (117703057): integrin alpha-6 isoform X1 [K06485]
* Itgav (117702960): integrin alpha-V isoform X1 [K06487]
* Itgb3 (117710850): integrin beta-3 [K06493]
* Itgb4 (117709978): integrin beta-4 isoform X1 [K06525]
* Itga7 (117696405): integrin alpha-7 isoform X1 [K06583]
* Itga7 (143436396): integrin alpha 7 [K06583]
* Itga8 (117714271): integrin alpha-8 [K06584]
* Itga9 (117693574): integrin alpha-9 [K06585]
* Itga10 (117707106): integrin alpha-10 isoform X1 [K06586]
* Itga11 (117699096): integrin alpha-11 [K06587]
* Itga11 (143439383): integrin alpha 11 [K06587]
* Itgb5 (117717678): integrin beta-5 isoform X1 [K06588]
* Itgb6 (117702325): integrin beta-6 [K06589]
* Itgb7 (117718555): integrin beta-7 [K06590]
* Itgb8 (117697287): integrin beta-8 isoform X1 [K06591]
* Itgb8 (143436667): integrin beta 8 [K06591]
* Des (117705775): desmin [K07610]
* Adcy1 (117712590): adenylate cyclase type 1 isoform X1 [K08041; EC 4.6.1.1]
* Adcy2 (117723703): adenylate cyclase type 2 [K08042; EC 4.6.1.1]
* Adcy3 (117716811): adenylate cyclase type 3 isoform X1 [K08043; EC 4.6.1.1]
* Adcy4 (117704978): adenylate cyclase type 4 isoform X1 [K08044; EC 4.6.1.1]
* Adcy5 (117717749): adenylate cyclase type 5 [K08045; EC 4.6.1.1]
* Adcy6 (117718589): adenylate cyclase type 6 [K08046; EC 4.6.1.1]
* Adcy7 (117723273): adenylate cyclase type 7 [K08047; EC 4.6.1.1]
* Adcy8 (117718712): adenylate cyclase type 8 isoform X1 [K08048; EC 4.6.1.1]
* Adcy9 (117710708): adenylate cyclase type 9 [K08049; EC 4.6.1.1]
* Tpm3 (117706699): tropomyosin alpha-3 chain isoform X1 [K09290]
* 117701700: angiotensinogen [K09821]
* Agt (117722914): angiotensinogen [K09821]
* Myl2 (117698422): myosin regulatory light chain 2, ventricular/cardiac muscle isoform [K10351]
* Myl2 (143437732): myosin regulatory light chain 2 [K10351]
* Tpm1 (117699066): tropomyosin alpha-1 chain isoform X1 [K10373]
* Tpm2 (117708521): tropomyosin beta chain isoform X1 [K10374]
* Tpm4 (117721483): tropomyosin alpha-4 chain [K10375]
* Tnni3 (117701209): troponin I, cardiac muscle isoform X1 [K12044]
* Tnni3 (143440844): troponin I, cardiac muscle [K12044]
* Tnnt2 (117716130): troponin T, cardiac muscle isoform X1 [K12045]
* Actc1 (117702973): actin, alpha cardiac muscle 1 [K12314]
* Sgcd (117710634): delta-sarcoglycan [K12563]
* Sgcg (117705274): gamma-sarcoglycan [K12564]
* Sgca (117711409): alpha-sarcoglycan [K12565]
* Sgcb (117712750): beta-sarcoglycan [K12566]
* Ttn (117703765): titin isoform X1 [K12567; EC 2.7.11.1]
* Mybpc3 (117703373): myosin-binding protein C, cardiac-type [K12568]
* Emd (117693954): emerin [K12569]
* Lmna (117706623): lamin [K12641]
* Myl3 (117693450): myosin light chain 3 [K12749]
* Cav3 (117715206): caveolin-3 [K12959]
* Nos1 (117697935): nitric oxide synthase, brain isoform X1 [K13240; EC 1.14.13.39]
* Nos1 (143437661): nitric oxide synthase 1 isoform X1 [K13240; EC 1.14.13.39]
* Tgfb1 (117713589): transforming growth factor beta-1 proprotein [K13375]
* Tgfb2 (117716112): transforming growth factor beta-2 proprotein isoform X1 [K13376]
* Tgfb3 (117697375): transforming growth factor beta-3 proprotein [K13377]
* Tgfb3 (143436945): transforming growth factor beta-3 [K13377]
* 117705073: myosin-6 [K17751]
* Myh7 (117705089): myosin-7 [K17751]
* Sspn (117715290): sarcospan [K22194]
* Snta1 (117704208): alpha-syntrophin [K24063]
* Sntb1 (117719143): beta-syntrophin [K24064]
* Sntb2 (117723305): beta-syntrophin [K24064]
* Dtna (117719547): dystrobrevin alpha [K26998]
* Sgce (117720750): epsilon-sarcoglycan [K27061]
* Sgcz (117721632): zeta-sarcoglycan [K27062]

Name of this pathway: Dilated cardiomyopathy - Arvicanthis niloticus (African grass rat)
KEGG pathway anu05414
Class: Human Diseases > Cardiovascular disease

Dilated cardiomyopathy (DCM) is a heart muscle disease characterised by dilation and impaired contraction of the left or both ventricles that results in progressive heart failure and sudden cardiac death from ventricular arrhythmia. Genetically inherited forms of DCM ("familial" DCM) have been identified in 25-35% of patients presenting with this disease, and the inherited gene defects are an important cause of "familial" DCM. The pathophysiology may be separated into two categories: defects in force generation and defects in force transmission. In cases where an underlying pathology cannot be identified, the patient is diagnosed with an "idiopathic" DCM. Current hypotheses regarding causes of "idiopathic" DCM focus on myocarditis induced by enterovirus and subsequent autoimmune myocardium impairments. Antibodies to the beta1-adrenergic receptor (beta1AR), which are detected in a substantial number of patients with "idiopathic" DCM, may increase the concentration of intracellular cAMP and intracellular Ca2+, a condition often leading to a transient hyper-performance of the heart followed by depressed heart function and heart failure.
